Aromatic amino acid biosynthesis in Marinilactibacillus 15R

Genome GCF_001895285.1 (Bacilli); 10 of 23 orthologous groups present.

- AroGA, 3-deoxy-D-arabino-heptulosonate 7-phosphate (DAHP) synthase (COG2876; EC 2.5.1.54): BKP56_RS02420 (WP_072693555.1, 346 aa)
  D-erythrose 4-phosphate + phosphoenolpyruvate + H2O = 7-phospho-2-dehydro-3-deoxy-D-arabino-heptonate + phosphate
- AroB, 3-dehydroquinate synthetase (COG0337; EC 4.2.3.4): BKP56_RS02415 (WP_072693554.1, 362 aa)
  7-phospho-2-dehydro-3-deoxy-D-arabino-heptonate = 3-dehydroquinate + phosphate
- AroQ, 3-dehydroquinate dehydratase (COG0757; EC 4.2.1.10): BKP56_RS02440 (WP_072693559.1, 147 aa)
  3-dehydroquinate = 3-dehydroshikimate + H2O
- AroE, Shikimate 5-dehydrogenase (COG0169; EC 1.1.1.25): BKP56_RS02430 (WP_072693557.1, 273 aa)
  shikimate + NADP(+) = 3-dehydroshikimate + NADPH + H(+)
- AroK, Shikimate kinase (COG0703; EC 2.7.1.71): BKP56_RS02435 (WP_072693558.1, 173 aa)
  shikimate + ATP = 3-phosphoshikimate + ADP + H(+)
- AroA, 5-enolpyruvylshikimate-3-phosphate synthase (COG0128; EC 2.5.1.19): BKP56_RS02410 (WP_072693553.1, 415 aa)
  3-phosphoshikimate + phosphoenolpyruvate = 5-O-(1-carboxyvinyl)-3-phosphoshikimate + phosphate
- AroC, Chorismate synthase (COG0082; EC 4.2.3.5): BKP56_RS02405 (WP_072693552.1, 365 aa)
  5-O-(1-carboxyvinyl)-3-phosphoshikimate = chorismate + phosphate
- PheA, Chorismate mutase (COG1605; EC 5.4.99.5): BKP56_RS02400 (WP_072693551.1, 89 aa)
  chorismate = prephenate
- TyrA, Prephenate dehydrogenase (COG0287; EC 1.3.1.12): BKP56_RS02445 (WP_072693560.1, 278 aa)
  prephenate + NAD(+) = 3-(4-hydroxyphenyl)pyruvate + CO2 + NADH
- TrpB, Tryptophan synthase beta chain (COG0133; EC 4.2.1.20): BKP56_RS04600 (WP_072693950.1, 391 aa)
  (1S,2R)-1-C-(indol-3-yl)glycerol 3-phosphate + L-serine = D-glyceraldehyde 3-phosphate + L-tryptophan + H2O
Not found in this genome: AroG1 (COG0722), AroG2 (COG3200), AroD (COG0710), AroK2 (COG1685), AroH (COG4401), PheA2 (COG0077), TrpE (COG0147), PabA (COG0512), TrpD (COG0547), TrpF (COG0135), TrpC (COG0134), TrpA (COG0159), TrpB2 (COG1350)
